A KEGG organism pathway
Organism: Paraburkholderia largidicola (Prokaryotes > Bacteria > Betaproteobacteria > Paraburkholderia)
Projected from a reference pathway through KEGG orthologs, so not all of it need apply to this organism.
Only part of this genome's gene assignments is listed here.

[Reactions]
- Digalactosylceramide => Galactosylceramide. Digalactosylceramide + H2O <=> Galactosylceramide + D-Galactose (R04019, EC 3.2.1.22). Catalysed by alpha-galactosidase: agaL2 (PPGU16_59780).
- alpha-D-Galactosyl-(1->4)-beta-D-galactosyl-(1->4)-beta-D-glucosyl-(1<->1)-ceramide => Lactosylceramide. alpha-D-Galactosyl-(1->4)-beta-D-galactosyl-(1->4)-beta-D-glucosyl-(1<->1)-ceramide + H2O <=> D-Galactose + Lactosylceramide (R03618, EC 3.2.1.22). Catalysed by alpha-galactosidase: agaL2.

This pathway is Sphingolipid metabolism - Paraburkholderia largidicola.
KEGG pathway plad00600
Class: Metabolism > Lipid metabolism
